Alanine and Aspartate Metabolism in Thalassospira xiamenensis M 5 DSM 17429
Subsystem of EMBL GEMs Thalassospira xiamenensis M 5 DSM 17429, a genome-scale metabolic model of Thalassospira xiamenensis M 5 DSM 17429. It holds 6 reactions and 9 genes.
The model file names no subsystems; reactions are grouped by the subsystem or pathway that their identifiers have in BiGG, VMH, KEGG or MetaCyc, so a group may be only a fragment of its pathway.

1. Alanine racemase (ALAR), EC 5.1.1.1
   L-Alanine <-> D-Alanine  (cytosol)
   Genes: WP_007090359.1

2. D-Amino acid dehydrogenase (DAAD), EC 1.4.99.1
   D-Alanine + Flavin adenine dinucleotide oxidized + H2O -> Flavin adenine dinucleotide reduced + Ammonium + Pyruvate  (cytosol)
   Genes: WP_007089397.1

3. L-alanine transaminase (ALATA_L), EC 2.6.1.2
   2-Oxoglutarate + L-Alanine <-> L-Glutamate + Pyruvate  (cytosol)
   Genes: WP_007091372.1 or WP_007091618.1

4. Aspartate transaminase (ASPTA), EC 2.6.1.1
   2-Oxoglutarate + L-Aspartate <-> L-Glutamate + Oxaloacetate  (cytosol)
   Genes: WP_007090067.1 or WP_007090282.1 or WP_007091372.1

5. Asparagine synthase (glutamine-hydrolysing) (ASNS1), EC 6.3.5.4
   L-Aspartate + ATP + L-Glutamine + H2O -> AMP + L-Asparagine + L-Glutamate + H+ + Diphosphate  (cytosol)
   Genes: WP_007089670.1 or WP_007091415.1

6. L-aspartate oxidase (ASPO1), EC 1.4.3.2
   L-Aspartate + H2O + O2 -> Hydrogen peroxide + Ammonium + Oxaloacetate  (cytosol)
   Genes: WP_007089084.1

Genes: WP_007090359.1, WP_007091372.1, WP_007091618.1, WP_007089670.1, WP_007091415.1, WP_007089084.1, WP_007090067.1, WP_007090282.1, WP_007089397.1